Others in Xanthomonas massiliensis CSUR P2129
Subsystem of AGORA2 Xanthomonas massiliensis CSUR P2129, a genome-scale metabolic model of Xanthomonas massiliensis CSUR P2129, version 2.01. It holds 3 reactions and 3 genes.

1. oxamate transcarbamoylase (OXAMTC), EC 2.1.3.5
   Oxalureate + phosphate => Carbamoyl phosphate + Oxamate  (cytosol)
   Genes: BN3794_RS03070
   MetaNetX MNXR4001

2. NADPH protein-disulfide oxidoreductase (PRODTHLOX)
   NADP+ + Protein dithiol <=> H+ + NADPH + Protein disulfide  (cytosol)
   Genes: BN3794_RS00325
   MetaNetX MNXR7442

3. Peptide-methionine thioredoxin-disulfide S-oxidoreductase (TRDOXOX)
   H2O + Peptide-L-methionine + Oxidized thioredoxin <=> Peptide-L-methionine (R)-S-oxide + Reduced thioredoxin  (cytosol)
   Genes: BN3794_RS03380
   MetaNetX MNXR85179